Organism: Neisseria cinerea. Proteins placed by automatic annotation (unreviewed entries).

Sub-pathway: IMP from 5-formamido-1-(5-phospho-D-ribosyl)imidazole-4-carboxamide
Step 1 of 1: IMP cyclohydrolase (EC 3.5.4.10); phosphoribosylaminoimidazolecarboxamide formyltransferase (EC 2.1.2.3). Genes: purH (I6G28_02420, A0A7T3ESZ0)
  IMP + H2O = 5-formamido-1-(5-phospho-D-ribosyl)imidazole-4-carboxamide [RHEA:18445]
  (6R)-10-formyltetrahydrofolate + 5-amino-1-(5-phospho-beta-D-ribosyl)imidazole-4-carboxamide = 5-formamido-1-(5-phospho-D-ribosyl)imidazole-4-carboxamide + (6S)-5,6,7,8-tetrahydrofolate [RHEA:22192]

Sub-pathway: N(1)-(5-phospho-D-ribosyl)glycinamide from 5-phospho-alpha-D-ribose 1-diphosphate
Step 1 of 2: amidophosphoribosyltransferase (EC 2.4.2.14). Genes: purF (I6G28_06925, A0A7T3EU42)
  5-phospho-beta-D-ribosylamine + L-glutamate + diphosphate = 5-phospho-alpha-D-ribose 1-diphosphate + L-glutamine + H2O [RHEA:14905]
Step 2 of 2: phosphoribosylamine--glycine ligase (EC 6.3.4.13). Genes: purD (I6G28_00720, A0A7T3BNM0)
  5-phospho-beta-D-ribosylamine + glycine + ATP = N(1)-(5-phospho-beta-D-ribosyl)glycinamide + ADP + phosphate + H(+) [RHEA:17453]

Sub-pathway: N(2)-formyl-N(1)-(5-phospho-D-ribosyl)glycinamide from N(1)-(5-phospho-D-ribosyl)glycinamide (10-formyl THF route)
Step 1 of 1: phosphoribosylglycinamide formyltransferase 1 (EC 2.1.2.2). Genes: purN (I6G28_03385, A0A7T3ET41)
  N(1)-(5-phospho-beta-D-ribosyl)glycinamide + (6R)-10-formyltetrahydrofolate = N(2)-formyl-N(1)-(5-phospho-beta-D-ribosyl)glycinamide + (6S)-5,6,7,8-tetrahydrofolate + H(+) [RHEA:15053]

Sub-pathway: 5-amino-1-(5-phospho-D-ribosyl)imidazole from N(2)-formyl-N(1)-(5-phospho-D-ribosyl)glycinamide
Step 1 of 2: phosphoribosylformylglycinamidine synthase (EC 6.3.5.3). Genes: purL (I6G28_01215, A0A7T3BM37)
  N(2)-formyl-N(1)-(5-phospho-beta-D-ribosyl)glycinamide + L-glutamine + ATP + H2O = 2-formamido-N(1)-(5-O-phospho-beta-D-ribosyl)acetamidine + L-glutamate + ADP + phosphate + H(+) [RHEA:17129]
Step 2 of 2: phosphoribosylformylglycinamidine cyclo-ligase (EC 6.3.3.1). Genes: purM (I6G28_05090, A0A7T3BKF9)
  2-formamido-N(1)-(5-O-phospho-beta-D-ribosyl)acetamidine + ATP = 5-amino-1-(5-phospho-beta-D-ribosyl)imidazole + ADP + phosphate + H(+) [RHEA:23032]

Sub-pathway: 5-amino-1-(5-phospho-D-ribosyl)imidazole-4-carboxylate from 5-amino-1-(5-phospho-D-ribosyl)imidazole (N5-CAIR route)
Step 1 of 2: 5-(carboxyamino)imidazole ribonucleotide synthase (EC 6.3.4.18). Genes: purK (I6G28_04595, A0A7T3ETR8)
  5-amino-1-(5-phospho-beta-D-ribosyl)imidazole + hydrogencarbonate + ATP = 5-carboxyamino-1-(5-phospho-D-ribosyl)imidazole + ADP + phosphate + 2 H(+) [RHEA:19317]
Step 2 of 2: 5-(carboxyamino)imidazole ribonucleotide mutase (EC 5.4.99.18). Genes: purE (I6G28_06075, A0A7T3BKX5)
  5-carboxyamino-1-(5-phospho-D-ribosyl)imidazole + H(+) = 5-amino-1-(5-phospho-D-ribosyl)imidazole-4-carboxylate [RHEA:13193]

Sub-pathway: 5-amino-1-(5-phospho-D-ribosyl)imidazole-4-carboxamide from 5-amino-1-(5-phospho-D-ribosyl)imidazole-4-carboxylate
Step 1 of 2: phosphoribosylaminoimidazolesuccinocarboxamide synthase (EC 6.3.2.6). Genes: purC (I6G28_06590, A0A7T3BN38)
  5-amino-1-(5-phospho-D-ribosyl)imidazole-4-carboxylate + L-aspartate + ATP = (2S)-2-[5-amino-1-(5-phospho-beta-D-ribosyl)imidazole-4-carboxamido]succinate + ADP + phosphate + 2 H(+) [RHEA:22628]
Step 2 of 2: adenylosuccinate lyase (EC 4.3.2.2). Genes: purB (I6G28_01030, A0A7T3EVU6)
  (2S)-2-[5-amino-1-(5-phospho-beta-D-ribosyl)imidazole-4-carboxamido]succinate = 5-amino-1-(5-phospho-beta-D-ribosyl)imidazole-4-carboxamide + fumarate [RHEA:23920]
  N(6)-(1,2-dicarboxyethyl)-AMP = fumarate + AMP [RHEA:16853]

Pathway: IMP biosynthesis via de novo pathway (purine metabolism) in Neisseria cinerea.
